Organism: Sinocyclocheilus rhinocerous. Proteins placed by automatic annotation (unreviewed entries).

Member: carnitine O-palmitoyltransferase (EC 2.3.1.21). Genes: cpt1b (A0A673I3J5), cpt1a2b (A0A673I460), LOC107707872 (A0A673I6X8), LOC107747872 (A0A673IW54), cpt1aa (A0A673JC68), LOC107717814 (A0A673K3F9), LOC107710383 (A0A673L521)
  (R)-carnitine + hexadecanoyl-CoA = O-hexadecanoyl-(R)-carnitine + CoA [RHEA:12661]
Member: carnitine O-palmitoyltransferase (EC 2.3.1.21); carnitine O-octanoyltransferase (EC 2.3.1.137). Genes: LOC107745829 (A0A673MRC5)
  (R)-carnitine + hexadecanoyl-CoA = O-hexadecanoyl-(R)-carnitine + CoA [RHEA:12661]
  octanoyl-CoA + (R)-carnitine = O-octanoyl-(R)-carnitine + CoA [RHEA:17177]
  4,8-dimethylnonanoyl-CoA + (R)-carnitine = O-4,8-dimethylnonanoyl-(R)-carnitine + CoA [RHEA:44860]
  tetradecanoyl-CoA + (R)-carnitine = O-tetradecanoyl-(R)-carnitine + CoA [RHEA:44832]
  decanoyl-CoA + (R)-carnitine = O-decanoyl-(R)-carnitine + CoA [RHEA:44828]
  (R)-carnitine + octadecanoyl-CoA = O-octadecanoyl-(R)-carnitine + CoA [RHEA:44840]
  dodecanoyl-CoA + (R)-carnitine = O-dodecanoyl-R-carnitine + CoA [RHEA:40279]
  (R)-carnitine + (9Z)-octadecenoyl-CoA = O-(9Z)-octadecenoyl-(R)-carnitine + CoA [RHEA:44856]
  eicosanoyl-CoA + (R)-carnitine = O-eicosanoyl-(R)-carnitine + CoA [RHEA:44844]
  (9Z)-tetradecenoyl-CoA + (R)-carnitine = O-(9Z)-tetradecenoyl-(R)-carnitine + CoA [RHEA:44848]
  (5Z)-tetradecenoyl-CoA + (R)-carnitine = O-(5Z)-tetradecenoyl-(R)-carnitine + CoA [RHEA:44852]
Member: carnitine O-palmitoyltransferase (EC 2.3.1.21); carnitine O-octanoyltransferase (EC 2.3.1.137). Genes: LOC107731280 (A0A673HKB0)
  (R)-carnitine + hexadecanoyl-CoA = O-hexadecanoyl-(R)-carnitine + CoA [RHEA:12661]
  octanoyl-CoA + (R)-carnitine = O-octanoyl-(R)-carnitine + CoA [RHEA:17177]
  4,8-dimethylnonanoyl-CoA + (R)-carnitine = O-4,8-dimethylnonanoyl-(R)-carnitine + CoA [RHEA:44860]
  tetradecanoyl-CoA + (R)-carnitine = O-tetradecanoyl-(R)-carnitine + CoA [RHEA:44832]
  (9Z)-tetradecenoyl-CoA + (R)-carnitine = O-(9Z)-tetradecenoyl-(R)-carnitine + CoA [RHEA:44848]
  eicosanoyl-CoA + (R)-carnitine = O-eicosanoyl-(R)-carnitine + CoA [RHEA:44844]
  dodecanoyl-CoA + (R)-carnitine = O-dodecanoyl-R-carnitine + CoA [RHEA:40279]
  decanoyl-CoA + (R)-carnitine = O-decanoyl-(R)-carnitine + CoA [RHEA:44828]
  (R)-carnitine + octadecanoyl-CoA = O-octadecanoyl-(R)-carnitine + CoA [RHEA:44840]
  (R)-carnitine + (9Z)-octadecenoyl-CoA = O-(9Z)-octadecenoyl-(R)-carnitine + CoA [RHEA:44856]
  (5Z)-tetradecenoyl-CoA + (R)-carnitine = O-(5Z)-tetradecenoyl-(R)-carnitine + CoA [RHEA:44852]
Member: carnitine O-palmitoyltransferase (EC 2.3.1.21). Genes: ENSSRHG00000000614.1 (A0A673FKF4), LOC107717814 (A0A673KD53)
  (R)-carnitine + hexadecanoyl-CoA = O-hexadecanoyl-(R)-carnitine + CoA [RHEA:12661]
  4,8-dimethylnonanoyl-CoA + (R)-carnitine = O-4,8-dimethylnonanoyl-(R)-carnitine + CoA [RHEA:44860]
Member: enoyl-CoA hydratase (EC 4.2.1.17); long-chain-3-hydroxyacyl-CoA dehydrogenase (EC 1.1.1.211). Genes: LOC107741851 (A0A673H2L0)
  a (3S)-3-hydroxyacyl-CoA = a (2E)-enoyl-CoA + H2O [RHEA:16105]
  a 4-saturated-(3S)-3-hydroxyacyl-CoA = a (3E)-enoyl-CoA + H2O [RHEA:20724]
  (3S)-hydroxyhexadecanoyl-CoA + NAD(+) = 3-oxohexadecanoyl-CoA + NADH + H(+) [RHEA:31159]
  (3S)-hydroxydecanoyl-CoA + NAD(+) = 3-oxodecanoyl-CoA + NADH + H(+) [RHEA:31187]
  (3S)-hydroxyhexadecanoyl-CoA = (2E)-hexadecenoyl-CoA + H2O [RHEA:31163]
  (3S)-hydroxyoctanoyl-CoA + NAD(+) = 3-oxooctanoyl-CoA + NADH + H(+) [RHEA:31195]
  (3S)-3-hydroxydodecanoyl-CoA = (2E)-dodecenoyl-CoA + H2O [RHEA:31075]
  (3S)-3-hydroxydodecanoyl-CoA + NAD(+) = 3-oxododecanoyl-CoA + NADH + H(+) [RHEA:31179]
  (3S)-hydroxytetradecanoyl-CoA + NAD(+) = 3-oxotetradecanoyl-CoA + NADH + H(+) [RHEA:31167]
  (3S)-hydroxyoctanoyl-CoA = (2E)-octenoyl-CoA + H2O [RHEA:31199]
  1'-[1,2-di-(9Z,12Z-octadecadienoyl)-sn-glycero-3-phospho]-3'-[1-(9Z,12Z-octadecadienoyl)-sn-glycero-3-phospho]-glycerol + (9Z)-octadecenoyl-CoA = 1'-[1,2-di-(9Z,12Z-octadecadienoyl)-sn-glycero-3-phospho]-3'-[1-(9Z,12Z-octadecadienoyl)-2-(9Z-octadecenoyl)-sn-glycero-3-phospho]-glycerol + CoA [RHEA:43676]
  1'-[1,2-di-(9Z,12Z-octadecadienoyl)-sn-glycero-3-phospho]-3'-[1-(9Z,12Z-octadecadienoyl)-sn-glycero-3-phospho]-glycerol + hexadecanoyl-CoA = 1'-[1,2-di-(9Z,12Z-octadecadienoyl)-sn-glycero-3-phospho]-3'-[1-(9Z,12Z-octadecadienoyl)-2-hexadecanoyl-sn-glycero-3-phospho]-glycerol + CoA [RHEA:43680]
  a long-chain (3S)-3-hydroxy fatty acyl-CoA + NAD(+) = a long-chain 3-oxo-fatty acyl-CoA + NADH + H(+) [RHEA:52656]
  1'-[1,2-di-(9Z,12Z-octadecadienoyl)-sn-glycero-3-phospho]-3'-[1-(9Z,12Z-octadecadienoyl)-sn-glycero-3-phospho]-glycerol + (9Z,12Z)-octadecadienoyl-CoA = 1',3'-bis-[1,2-di-(9Z,12Z-octadecadienoyl)-sn-glycero-3-phospho]-glycerol + CoA [RHEA:43672]
Member: enoyl-CoA hydratase (EC 4.2.1.17); long-chain-3-hydroxyacyl-CoA dehydrogenase (EC 1.1.1.211). Genes: hadhaa (A0A673G6T2), ENSSRHG00000012552.1 (A0A673HM47)
  a (3S)-3-hydroxyacyl-CoA = a (2E)-enoyl-CoA + H2O [RHEA:16105]
  a 4-saturated-(3S)-3-hydroxyacyl-CoA = a (3E)-enoyl-CoA + H2O [RHEA:20724]
  (3S)-hydroxyhexadecanoyl-CoA + NAD(+) = 3-oxohexadecanoyl-CoA + NADH + H(+) [RHEA:31159]
  (3S)-hydroxydecanoyl-CoA + NAD(+) = 3-oxodecanoyl-CoA + NADH + H(+) [RHEA:31187]
  (3S)-hydroxyhexadecanoyl-CoA = (2E)-hexadecenoyl-CoA + H2O [RHEA:31163]
  (3S)-hydroxyoctanoyl-CoA + NAD(+) = 3-oxooctanoyl-CoA + NADH + H(+) [RHEA:31195]
  (3S)-3-hydroxydodecanoyl-CoA = (2E)-dodecenoyl-CoA + H2O [RHEA:31075]
  (3S)-hydroxyoctanoyl-CoA = (2E)-octenoyl-CoA + H2O [RHEA:31199]
  (3S)-hydroxytetradecanoyl-CoA + NAD(+) = 3-oxotetradecanoyl-CoA + NADH + H(+) [RHEA:31167]
  (3S)-3-hydroxydodecanoyl-CoA + NAD(+) = 3-oxododecanoyl-CoA + NADH + H(+) [RHEA:31179]
  1'-[1,2-di-(9Z,12Z-octadecadienoyl)-sn-glycero-3-phospho]-3'-[1-(9Z,12Z-octadecadienoyl)-sn-glycero-3-phospho]-glycerol + hexadecanoyl-CoA = 1'-[1,2-di-(9Z,12Z-octadecadienoyl)-sn-glycero-3-phospho]-3'-[1-(9Z,12Z-octadecadienoyl)-2-hexadecanoyl-sn-glycero-3-phospho]-glycerol + CoA [RHEA:43680]
  1'-[1,2-di-(9Z,12Z-octadecadienoyl)-sn-glycero-3-phospho]-3'-[1-(9Z,12Z-octadecadienoyl)-sn-glycero-3-phospho]-glycerol + (9Z)-octadecenoyl-CoA = 1'-[1,2-di-(9Z,12Z-octadecadienoyl)-sn-glycero-3-phospho]-3'-[1-(9Z,12Z-octadecadienoyl)-2-(9Z-octadecenoyl)-sn-glycero-3-phospho]-glycerol + CoA [RHEA:43676]
  1'-[1,2-di-(9Z,12Z-octadecadienoyl)-sn-glycero-3-phospho]-3'-[1-(9Z,12Z-octadecadienoyl)-sn-glycero-3-phospho]-glycerol + (9Z,12Z)-octadecadienoyl-CoA = 1',3'-bis-[1,2-di-(9Z,12Z-octadecadienoyl)-sn-glycero-3-phospho]-glycerol + CoA [RHEA:43672]
  a long-chain (3S)-3-hydroxy fatty acyl-CoA + NAD(+) = a long-chain 3-oxo-fatty acyl-CoA + NADH + H(+) [RHEA:52656]
Member: enoyl-CoA hydratase (EC 4.2.1.17); long-chain-3-hydroxyacyl-CoA dehydrogenase (EC 1.1.1.211). Genes: hadhaa (A0A673G2M6), ENSSRHG00000012552.1 (A0A673HHB7)
  a (3S)-3-hydroxyacyl-CoA = a (2E)-enoyl-CoA + H2O [RHEA:16105]
  a 4-saturated-(3S)-3-hydroxyacyl-CoA = a (3E)-enoyl-CoA + H2O [RHEA:20724]
  (3S)-hydroxyhexadecanoyl-CoA + NAD(+) = 3-oxohexadecanoyl-CoA + NADH + H(+) [RHEA:31159]
  (3S)-hydroxydecanoyl-CoA + NAD(+) = 3-oxodecanoyl-CoA + NADH + H(+) [RHEA:31187]
  (3S)-hydroxyhexadecanoyl-CoA = (2E)-hexadecenoyl-CoA + H2O [RHEA:31163]
  (3S)-hydroxyoctanoyl-CoA + NAD(+) = 3-oxooctanoyl-CoA + NADH + H(+) [RHEA:31195]
  (3S)-3-hydroxydodecanoyl-CoA = (2E)-dodecenoyl-CoA + H2O [RHEA:31075]
  (3S)-hydroxyoctanoyl-CoA = (2E)-octenoyl-CoA + H2O [RHEA:31199]
  (3S)-hydroxytetradecanoyl-CoA + NAD(+) = 3-oxotetradecanoyl-CoA + NADH + H(+) [RHEA:31167]
  (3S)-3-hydroxydodecanoyl-CoA + NAD(+) = 3-oxododecanoyl-CoA + NADH + H(+) [RHEA:31179]
  a long-chain (3S)-3-hydroxy fatty acyl-CoA + NAD(+) = a long-chain 3-oxo-fatty acyl-CoA + NADH + H(+) [RHEA:52656]
  1'-[1,2-di-(9Z,12Z-octadecadienoyl)-sn-glycero-3-phospho]-3'-[1-(9Z,12Z-octadecadienoyl)-sn-glycero-3-phospho]-glycerol + (9Z,12Z)-octadecadienoyl-CoA = 1',3'-bis-[1,2-di-(9Z,12Z-octadecadienoyl)-sn-glycero-3-phospho]-glycerol + CoA [RHEA:43672]
  1'-[1,2-di-(9Z,12Z-octadecadienoyl)-sn-glycero-3-phospho]-3'-[1-(9Z,12Z-octadecadienoyl)-sn-glycero-3-phospho]-glycerol + hexadecanoyl-CoA = 1'-[1,2-di-(9Z,12Z-octadecadienoyl)-sn-glycero-3-phospho]-3'-[1-(9Z,12Z-octadecadienoyl)-2-hexadecanoyl-sn-glycero-3-phospho]-glycerol + CoA [RHEA:43680]
  1'-[1,2-di-(9Z,12Z-octadecadienoyl)-sn-glycero-3-phospho]-3'-[1-(9Z,12Z-octadecadienoyl)-sn-glycero-3-phospho]-glycerol + (9Z)-octadecenoyl-CoA = 1'-[1,2-di-(9Z,12Z-octadecadienoyl)-sn-glycero-3-phospho]-3'-[1-(9Z,12Z-octadecadienoyl)-2-(9Z-octadecenoyl)-sn-glycero-3-phospho]-glycerol + CoA [RHEA:43676]
Member: enoyl-CoA hydratase (EC 4.2.1.17); long-chain-3-hydroxyacyl-CoA dehydrogenase (EC 1.1.1.211). Genes: LOC107752738 (A0A673KFW3)
  a (3S)-3-hydroxyacyl-CoA = a (2E)-enoyl-CoA + H2O [RHEA:16105]
  a 4-saturated-(3S)-3-hydroxyacyl-CoA = a (3E)-enoyl-CoA + H2O [RHEA:20724]
  (3S)-hydroxyhexadecanoyl-CoA + NAD(+) = 3-oxohexadecanoyl-CoA + NADH + H(+) [RHEA:31159]
  (3S)-hydroxydecanoyl-CoA + NAD(+) = 3-oxodecanoyl-CoA + NADH + H(+) [RHEA:31187]
  (3S)-hydroxyhexadecanoyl-CoA = (2E)-hexadecenoyl-CoA + H2O [RHEA:31163]
  (3S)-hydroxyoctanoyl-CoA + NAD(+) = 3-oxooctanoyl-CoA + NADH + H(+) [RHEA:31195]
  (3S)-3-hydroxydodecanoyl-CoA = (2E)-dodecenoyl-CoA + H2O [RHEA:31075]
  (3S)-hydroxyoctanoyl-CoA = (2E)-octenoyl-CoA + H2O [RHEA:31199]
  (3S)-3-hydroxydodecanoyl-CoA + NAD(+) = 3-oxododecanoyl-CoA + NADH + H(+) [RHEA:31179]
  (3S)-hydroxytetradecanoyl-CoA + NAD(+) = 3-oxotetradecanoyl-CoA + NADH + H(+) [RHEA:31167]
  1'-[1,2-di-(9Z,12Z-octadecadienoyl)-sn-glycero-3-phospho]-3'-[1-(9Z,12Z-octadecadienoyl)-sn-glycero-3-phospho]-glycerol + (9Z)-octadecenoyl-CoA = 1'-[1,2-di-(9Z,12Z-octadecadienoyl)-sn-glycero-3-phospho]-3'-[1-(9Z,12Z-octadecadienoyl)-2-(9Z-octadecenoyl)-sn-glycero-3-phospho]-glycerol + CoA [RHEA:43676]
  a long-chain (3S)-3-hydroxy fatty acyl-CoA + NAD(+) = a long-chain 3-oxo-fatty acyl-CoA + NADH + H(+) [RHEA:52656]
  1'-[1,2-di-(9Z,12Z-octadecadienoyl)-sn-glycero-3-phospho]-3'-[1-(9Z,12Z-octadecadienoyl)-sn-glycero-3-phospho]-glycerol + (9Z,12Z)-octadecadienoyl-CoA = 1',3'-bis-[1,2-di-(9Z,12Z-octadecadienoyl)-sn-glycero-3-phospho]-glycerol + CoA [RHEA:43672]
  1'-[1,2-di-(9Z,12Z-octadecadienoyl)-sn-glycero-3-phospho]-3'-[1-(9Z,12Z-octadecadienoyl)-sn-glycero-3-phospho]-glycerol + hexadecanoyl-CoA = 1'-[1,2-di-(9Z,12Z-octadecadienoyl)-sn-glycero-3-phospho]-3'-[1-(9Z,12Z-octadecadienoyl)-2-hexadecanoyl-sn-glycero-3-phospho]-glycerol + CoA [RHEA:43680]
Member: enoyl-CoA hydratase (EC 4.2.1.17); long-chain-3-hydroxyacyl-CoA dehydrogenase (EC 1.1.1.211). Genes: ENSSRHG00000012552.1 (A0A673HK17)
  a (3S)-3-hydroxyacyl-CoA = a (2E)-enoyl-CoA + H2O [RHEA:16105]
  a 4-saturated-(3S)-3-hydroxyacyl-CoA = a (3E)-enoyl-CoA + H2O [RHEA:20724]
  (3S)-hydroxyhexadecanoyl-CoA + NAD(+) = 3-oxohexadecanoyl-CoA + NADH + H(+) [RHEA:31159]
  (3S)-hydroxydecanoyl-CoA + NAD(+) = 3-oxodecanoyl-CoA + NADH + H(+) [RHEA:31187]
  (3S)-hydroxyhexadecanoyl-CoA = (2E)-hexadecenoyl-CoA + H2O [RHEA:31163]
  (3S)-hydroxyoctanoyl-CoA + NAD(+) = 3-oxooctanoyl-CoA + NADH + H(+) [RHEA:31195]
  (3S)-hydroxytetradecanoyl-CoA + NAD(+) = 3-oxotetradecanoyl-CoA + NADH + H(+) [RHEA:31167]
  (3S)-3-hydroxydodecanoyl-CoA + NAD(+) = 3-oxododecanoyl-CoA + NADH + H(+) [RHEA:31179]
  (3S)-3-hydroxydodecanoyl-CoA = (2E)-dodecenoyl-CoA + H2O [RHEA:31075]
  (3S)-hydroxyoctanoyl-CoA = (2E)-octenoyl-CoA + H2O [RHEA:31199]
  1'-[1,2-di-(9Z,12Z-octadecadienoyl)-sn-glycero-3-phospho]-3'-[1-(9Z,12Z-octadecadienoyl)-sn-glycero-3-phospho]-glycerol + hexadecanoyl-CoA = 1'-[1,2-di-(9Z,12Z-octadecadienoyl)-sn-glycero-3-phospho]-3'-[1-(9Z,12Z-octadecadienoyl)-2-hexadecanoyl-sn-glycero-3-phospho]-glycerol + CoA [RHEA:43680]
  1'-[1,2-di-(9Z,12Z-octadecadienoyl)-sn-glycero-3-phospho]-3'-[1-(9Z,12Z-octadecadienoyl)-sn-glycero-3-phospho]-glycerol + (9Z,12Z)-octadecadienoyl-CoA = 1',3'-bis-[1,2-di-(9Z,12Z-octadecadienoyl)-sn-glycero-3-phospho]-glycerol + CoA [RHEA:43672]
  a long-chain (3S)-3-hydroxy fatty acyl-CoA + NAD(+) = a long-chain 3-oxo-fatty acyl-CoA + NADH + H(+) [RHEA:52656]
  1'-[1,2-di-(9Z,12Z-octadecadienoyl)-sn-glycero-3-phospho]-3'-[1-(9Z,12Z-octadecadienoyl)-sn-glycero-3-phospho]-glycerol + (9Z)-octadecenoyl-CoA = 1'-[1,2-di-(9Z,12Z-octadecadienoyl)-sn-glycero-3-phospho]-3'-[1-(9Z,12Z-octadecadienoyl)-2-(9Z-octadecenoyl)-sn-glycero-3-phospho]-glycerol + CoA [RHEA:43676]
Member: enoyl-CoA hydratase (EC 4.2.1.17); long-chain-3-hydroxyacyl-CoA dehydrogenase (EC 1.1.1.211). Genes: LOC107752738 (A0A673KI77)
  a (3S)-3-hydroxyacyl-CoA = a (2E)-enoyl-CoA + H2O [RHEA:16105]
  a 4-saturated-(3S)-3-hydroxyacyl-CoA = a (3E)-enoyl-CoA + H2O [RHEA:20724]
  (3S)-hydroxyhexadecanoyl-CoA + NAD(+) = 3-oxohexadecanoyl-CoA + NADH + H(+) [RHEA:31159]
  (3S)-hydroxydecanoyl-CoA + NAD(+) = 3-oxodecanoyl-CoA + NADH + H(+) [RHEA:31187]
  (3S)-hydroxyhexadecanoyl-CoA = (2E)-hexadecenoyl-CoA + H2O [RHEA:31163]
  (3S)-hydroxyoctanoyl-CoA + NAD(+) = 3-oxooctanoyl-CoA + NADH + H(+) [RHEA:31195]
  (3S)-hydroxytetradecanoyl-CoA + NAD(+) = 3-oxotetradecanoyl-CoA + NADH + H(+) [RHEA:31167]
  (3S)-hydroxyoctanoyl-CoA = (2E)-octenoyl-CoA + H2O [RHEA:31199]
  (3S)-3-hydroxydodecanoyl-CoA = (2E)-dodecenoyl-CoA + H2O [RHEA:31075]
  (3S)-3-hydroxydodecanoyl-CoA + NAD(+) = 3-oxododecanoyl-CoA + NADH + H(+) [RHEA:31179]
  1'-[1,2-di-(9Z,12Z-octadecadienoyl)-sn-glycero-3-phospho]-3'-[1-(9Z,12Z-octadecadienoyl)-sn-glycero-3-phospho]-glycerol + hexadecanoyl-CoA = 1'-[1,2-di-(9Z,12Z-octadecadienoyl)-sn-glycero-3-phospho]-3'-[1-(9Z,12Z-octadecadienoyl)-2-hexadecanoyl-sn-glycero-3-phospho]-glycerol + CoA [RHEA:43680]
  1'-[1,2-di-(9Z,12Z-octadecadienoyl)-sn-glycero-3-phospho]-3'-[1-(9Z,12Z-octadecadienoyl)-sn-glycero-3-phospho]-glycerol + (9Z)-octadecenoyl-CoA = 1'-[1,2-di-(9Z,12Z-octadecadienoyl)-sn-glycero-3-phospho]-3'-[1-(9Z,12Z-octadecadienoyl)-2-(9Z-octadecenoyl)-sn-glycero-3-phospho]-glycerol + CoA [RHEA:43676]
  a long-chain (3S)-3-hydroxy fatty acyl-CoA + NAD(+) = a long-chain 3-oxo-fatty acyl-CoA + NADH + H(+) [RHEA:52656]
  1'-[1,2-di-(9Z,12Z-octadecadienoyl)-sn-glycero-3-phospho]-3'-[1-(9Z,12Z-octadecadienoyl)-sn-glycero-3-phospho]-glycerol + (9Z,12Z)-octadecadienoyl-CoA = 1',3'-bis-[1,2-di-(9Z,12Z-octadecadienoyl)-sn-glycero-3-phospho]-glycerol + CoA [RHEA:43672]
Member: enoyl-CoA hydratase (EC 4.2.1.17); long-chain-3-hydroxyacyl-CoA dehydrogenase (EC 1.1.1.211). Genes: hadhaa (A0A673G7D9)
  a (3S)-3-hydroxyacyl-CoA = a (2E)-enoyl-CoA + H2O [RHEA:16105]
  a 4-saturated-(3S)-3-hydroxyacyl-CoA = a (3E)-enoyl-CoA + H2O [RHEA:20724]
  (3S)-hydroxyhexadecanoyl-CoA + NAD(+) = 3-oxohexadecanoyl-CoA + NADH + H(+) [RHEA:31159]
  (3S)-hydroxydecanoyl-CoA + NAD(+) = 3-oxodecanoyl-CoA + NADH + H(+) [RHEA:31187]
  (3S)-hydroxyhexadecanoyl-CoA = (2E)-hexadecenoyl-CoA + H2O [RHEA:31163]
  (3S)-hydroxyoctanoyl-CoA + NAD(+) = 3-oxooctanoyl-CoA + NADH + H(+) [RHEA:31195]
  (3S)-hydroxytetradecanoyl-CoA + NAD(+) = 3-oxotetradecanoyl-CoA + NADH + H(+) [RHEA:31167]
  (3S)-hydroxyoctanoyl-CoA = (2E)-octenoyl-CoA + H2O [RHEA:31199]
  (3S)-3-hydroxydodecanoyl-CoA + NAD(+) = 3-oxododecanoyl-CoA + NADH + H(+) [RHEA:31179]
  (3S)-3-hydroxydodecanoyl-CoA = (2E)-dodecenoyl-CoA + H2O [RHEA:31075]
  1'-[1,2-di-(9Z,12Z-octadecadienoyl)-sn-glycero-3-phospho]-3'-[1-(9Z,12Z-octadecadienoyl)-sn-glycero-3-phospho]-glycerol + (9Z,12Z)-octadecadienoyl-CoA = 1',3'-bis-[1,2-di-(9Z,12Z-octadecadienoyl)-sn-glycero-3-phospho]-glycerol + CoA [RHEA:43672]
  a long-chain (3S)-3-hydroxy fatty acyl-CoA + NAD(+) = a long-chain 3-oxo-fatty acyl-CoA + NADH + H(+) [RHEA:52656]
  1'-[1,2-di-(9Z,12Z-octadecadienoyl)-sn-glycero-3-phospho]-3'-[1-(9Z,12Z-octadecadienoyl)-sn-glycero-3-phospho]-glycerol + (9Z)-octadecenoyl-CoA = 1'-[1,2-di-(9Z,12Z-octadecadienoyl)-sn-glycero-3-phospho]-3'-[1-(9Z,12Z-octadecadienoyl)-2-(9Z-octadecenoyl)-sn-glycero-3-phospho]-glycerol + CoA [RHEA:43676]
  1'-[1,2-di-(9Z,12Z-octadecadienoyl)-sn-glycero-3-phospho]-3'-[1-(9Z,12Z-octadecadienoyl)-sn-glycero-3-phospho]-glycerol + hexadecanoyl-CoA = 1'-[1,2-di-(9Z,12Z-octadecadienoyl)-sn-glycero-3-phospho]-3'-[1-(9Z,12Z-octadecadienoyl)-2-hexadecanoyl-sn-glycero-3-phospho]-glycerol + CoA [RHEA:43680]
Member: enoyl-CoA hydratase (EC 4.2.1.17); long-chain-3-hydroxyacyl-CoA dehydrogenase (EC 1.1.1.211). Genes: LOC107741851 (A0A673GZK5)
  a (3S)-3-hydroxyacyl-CoA = a (2E)-enoyl-CoA + H2O [RHEA:16105]
  a 4-saturated-(3S)-3-hydroxyacyl-CoA = a (3E)-enoyl-CoA + H2O [RHEA:20724]
  (3S)-hydroxyhexadecanoyl-CoA + NAD(+) = 3-oxohexadecanoyl-CoA + NADH + H(+) [RHEA:31159]
  (3S)-hydroxydecanoyl-CoA + NAD(+) = 3-oxodecanoyl-CoA + NADH + H(+) [RHEA:31187]
  (3S)-hydroxyhexadecanoyl-CoA = (2E)-hexadecenoyl-CoA + H2O [RHEA:31163]
  (3S)-hydroxyoctanoyl-CoA + NAD(+) = 3-oxooctanoyl-CoA + NADH + H(+) [RHEA:31195]
  (3S)-3-hydroxydodecanoyl-CoA + NAD(+) = 3-oxododecanoyl-CoA + NADH + H(+) [RHEA:31179]
  (3S)-3-hydroxydodecanoyl-CoA = (2E)-dodecenoyl-CoA + H2O [RHEA:31075]
  (3S)-hydroxyoctanoyl-CoA = (2E)-octenoyl-CoA + H2O [RHEA:31199]
  (3S)-hydroxytetradecanoyl-CoA + NAD(+) = 3-oxotetradecanoyl-CoA + NADH + H(+) [RHEA:31167]
  1'-[1,2-di-(9Z,12Z-octadecadienoyl)-sn-glycero-3-phospho]-3'-[1-(9Z,12Z-octadecadienoyl)-sn-glycero-3-phospho]-glycerol + hexadecanoyl-CoA = 1'-[1,2-di-(9Z,12Z-octadecadienoyl)-sn-glycero-3-phospho]-3'-[1-(9Z,12Z-octadecadienoyl)-2-hexadecanoyl-sn-glycero-3-phospho]-glycerol + CoA [RHEA:43680]
  1'-[1,2-di-(9Z,12Z-octadecadienoyl)-sn-glycero-3-phospho]-3'-[1-(9Z,12Z-octadecadienoyl)-sn-glycero-3-phospho]-glycerol + (9Z,12Z)-octadecadienoyl-CoA = 1',3'-bis-[1,2-di-(9Z,12Z-octadecadienoyl)-sn-glycero-3-phospho]-glycerol + CoA [RHEA:43672]
  1'-[1,2-di-(9Z,12Z-octadecadienoyl)-sn-glycero-3-phospho]-3'-[1-(9Z,12Z-octadecadienoyl)-sn-glycero-3-phospho]-glycerol + (9Z)-octadecenoyl-CoA = 1'-[1,2-di-(9Z,12Z-octadecadienoyl)-sn-glycero-3-phospho]-3'-[1-(9Z,12Z-octadecadienoyl)-2-(9Z-octadecenoyl)-sn-glycero-3-phospho]-glycerol + CoA [RHEA:43676]
  a long-chain (3S)-3-hydroxy fatty acyl-CoA + NAD(+) = a long-chain 3-oxo-fatty acyl-CoA + NADH + H(+) [RHEA:52656]
Member: enoyl-CoA hydratase (EC 4.2.1.17); long-chain-3-hydroxyacyl-CoA dehydrogenase (EC 1.1.1.211). Genes: LOC107741851 (A0A673H357)
  a (3S)-3-hydroxyacyl-CoA = a (2E)-enoyl-CoA + H2O [RHEA:16105]
  a 4-saturated-(3S)-3-hydroxyacyl-CoA = a (3E)-enoyl-CoA + H2O [RHEA:20724]
  (3S)-hydroxyhexadecanoyl-CoA + NAD(+) = 3-oxohexadecanoyl-CoA + NADH + H(+) [RHEA:31159]
  (3S)-hydroxydecanoyl-CoA + NAD(+) = 3-oxodecanoyl-CoA + NADH + H(+) [RHEA:31187]
  (3S)-hydroxyhexadecanoyl-CoA = (2E)-hexadecenoyl-CoA + H2O [RHEA:31163]
  (3S)-hydroxyoctanoyl-CoA + NAD(+) = 3-oxooctanoyl-CoA + NADH + H(+) [RHEA:31195]
  (3S)-3-hydroxydodecanoyl-CoA + NAD(+) = 3-oxododecanoyl-CoA + NADH + H(+) [RHEA:31179]
  (3S)-hydroxyoctanoyl-CoA = (2E)-octenoyl-CoA + H2O [RHEA:31199]
  (3S)-hydroxytetradecanoyl-CoA + NAD(+) = 3-oxotetradecanoyl-CoA + NADH + H(+) [RHEA:31167]
  (3S)-3-hydroxydodecanoyl-CoA = (2E)-dodecenoyl-CoA + H2O [RHEA:31075]
  1'-[1,2-di-(9Z,12Z-octadecadienoyl)-sn-glycero-3-phospho]-3'-[1-(9Z,12Z-octadecadienoyl)-sn-glycero-3-phospho]-glycerol + (9Z,12Z)-octadecadienoyl-CoA = 1',3'-bis-[1,2-di-(9Z,12Z-octadecadienoyl)-sn-glycero-3-phospho]-glycerol + CoA [RHEA:43672]
  a long-chain (3S)-3-hydroxy fatty acyl-CoA + NAD(+) = a long-chain 3-oxo-fatty acyl-CoA + NADH + H(+) [RHEA:52656]
  1'-[1,2-di-(9Z,12Z-octadecadienoyl)-sn-glycero-3-phospho]-3'-[1-(9Z,12Z-octadecadienoyl)-sn-glycero-3-phospho]-glycerol + (9Z)-octadecenoyl-CoA = 1'-[1,2-di-(9Z,12Z-octadecadienoyl)-sn-glycero-3-phospho]-3'-[1-(9Z,12Z-octadecadienoyl)-2-(9Z-octadecenoyl)-sn-glycero-3-phospho]-glycerol + CoA [RHEA:43676]
  1'-[1,2-di-(9Z,12Z-octadecadienoyl)-sn-glycero-3-phospho]-3'-[1-(9Z,12Z-octadecadienoyl)-sn-glycero-3-phospho]-glycerol + hexadecanoyl-CoA = 1'-[1,2-di-(9Z,12Z-octadecadienoyl)-sn-glycero-3-phospho]-3'-[1-(9Z,12Z-octadecadienoyl)-2-hexadecanoyl-sn-glycero-3-phospho]-glycerol + CoA [RHEA:43680]
Member: enoyl-CoA hydratase (EC 4.2.1.17); long-chain-3-hydroxyacyl-CoA dehydrogenase (EC 1.1.1.211). Genes: LOC107752738 (A0A673KPS7)
  a (3S)-3-hydroxyacyl-CoA = a (2E)-enoyl-CoA + H2O [RHEA:16105]
  a 4-saturated-(3S)-3-hydroxyacyl-CoA = a (3E)-enoyl-CoA + H2O [RHEA:20724]
  (3S)-hydroxyhexadecanoyl-CoA + NAD(+) = 3-oxohexadecanoyl-CoA + NADH + H(+) [RHEA:31159]
  (3S)-hydroxydecanoyl-CoA + NAD(+) = 3-oxodecanoyl-CoA + NADH + H(+) [RHEA:31187]
  (3S)-hydroxyhexadecanoyl-CoA = (2E)-hexadecenoyl-CoA + H2O [RHEA:31163]
  (3S)-hydroxyoctanoyl-CoA + NAD(+) = 3-oxooctanoyl-CoA + NADH + H(+) [RHEA:31195]
  (3S)-hydroxyoctanoyl-CoA = (2E)-octenoyl-CoA + H2O [RHEA:31199]
  (3S)-3-hydroxydodecanoyl-CoA = (2E)-dodecenoyl-CoA + H2O [RHEA:31075]
  (3S)-hydroxytetradecanoyl-CoA + NAD(+) = 3-oxotetradecanoyl-CoA + NADH + H(+) [RHEA:31167]
  (3S)-3-hydroxydodecanoyl-CoA + NAD(+) = 3-oxododecanoyl-CoA + NADH + H(+) [RHEA:31179]
  1'-[1,2-di-(9Z,12Z-octadecadienoyl)-sn-glycero-3-phospho]-3'-[1-(9Z,12Z-octadecadienoyl)-sn-glycero-3-phospho]-glycerol + hexadecanoyl-CoA = 1'-[1,2-di-(9Z,12Z-octadecadienoyl)-sn-glycero-3-phospho]-3'-[1-(9Z,12Z-octadecadienoyl)-2-hexadecanoyl-sn-glycero-3-phospho]-glycerol + CoA [RHEA:43680]
  1'-[1,2-di-(9Z,12Z-octadecadienoyl)-sn-glycero-3-phospho]-3'-[1-(9Z,12Z-octadecadienoyl)-sn-glycero-3-phospho]-glycerol + (9Z)-octadecenoyl-CoA = 1'-[1,2-di-(9Z,12Z-octadecadienoyl)-sn-glycero-3-phospho]-3'-[1-(9Z,12Z-octadecadienoyl)-2-(9Z-octadecenoyl)-sn-glycero-3-phospho]-glycerol + CoA [RHEA:43676]
  1'-[1,2-di-(9Z,12Z-octadecadienoyl)-sn-glycero-3-phospho]-3'-[1-(9Z,12Z-octadecadienoyl)-sn-glycero-3-phospho]-glycerol + (9Z,12Z)-octadecadienoyl-CoA = 1',3'-bis-[1,2-di-(9Z,12Z-octadecadienoyl)-sn-glycero-3-phospho]-glycerol + CoA [RHEA:43672]
  a long-chain (3S)-3-hydroxy fatty acyl-CoA + NAD(+) = a long-chain 3-oxo-fatty acyl-CoA + NADH + H(+) [RHEA:52656]

Pathway: fatty acid beta-oxidation (lipid metabolism) in Sinocyclocheilus rhinocerous. (part 1 of 2)
